L-arginine degradation via AST pathway in Sphingobium boeckii

Class: Amino-acid degradation. Proteins placed by automatic annotation (unreviewed entries).

Sub-pathway: L-glutamate and succinate from L-arginine
Step 2 of 5: N-succinylarginine dihydrolase (EC 3.5.3.23). Genes: astB (FHS49_001221, A0A7W9AGN0)
  N(2)-succinyl-L-arginine + 2 H2O + 2 H(+) = N(2)-succinyl-L-ornithine + 2 NH4(+) + CO2 [RHEA:19533]
